One subsystem of EMBL GEMs Rhizobium lusitanum P1 7, a genome-scale metabolic model of Rhizobium lusitanum P1 7: 169 reactions and 182 genes (part 2 of 2).
The model file names no subsystems; reactions are grouped by the subsystem or pathway that their identifiers have in BiGG, VMH, KEGG or MetaCyc, so a group may be only a fragment of its pathway.

- H+ [periplasm] + Nitrate [periplasm] => H+ [cytosol] + Nitrate [cytosol]. Nitrate transport in via proton symport (periplasm), encoded by WP_047555669.1.
- 2 H+ [periplasm] + Oxaloacetate [periplasm] => 2 H+ [cytosol] + Oxaloacetate [cytosol]. Oxaloacetate transport via proton symport 2 H  periplasm, encoded by WP_037197446.1 or WP_037201437.1 or WP_092574529.1.
- 2 H+ [periplasm] + Orotate [periplasm] => 2 H+ [cytosol] + Orotate [cytosol]. Orotate transport via proton symport (2 H) (periplasm), encoded by WP_037197446.1 or WP_037201437.1.
- Formate [cytosol] + Oxalate [periplasm] <=> Oxalate [cytosol] + Formate [periplasm]. Oxalate:Formate antiporter (periplasm), no gene assigned.
- ATP [cytosol] + H2O [cytosol] + 1,2-didodecanoyl-sn-glycerol 3-phosphate [cytosol] => ADP [cytosol] + H+ [cytosol] + Phosphate [cytosol] + 1,2-didodecanoyl-sn-glycerol 3-phosphate [periplasm]. Phosphatidate transport via ABC system (n-C12:0, periplasm), encoded by WP_092575997.1.
- ATP [cytosol] + H2O [cytosol] + 1,2-ditetradecanoyl-sn-glycerol 3-phosphate [cytosol] => ADP [cytosol] + H+ [cytosol] + Phosphate [cytosol] + 1,2-ditetradecanoyl-sn-glycerol 3-phosphate [periplasm]. Phosphatidate transport via ABC system (n-C14:0, periplasm), encoded by WP_092575997.1.
- ATP [cytosol] + H2O [cytosol] + 1,2-ditetradec-7-enoyl-sn-glycerol 3-phosphate [cytosol] => ADP [cytosol] + H+ [cytosol] + Phosphate [cytosol] + 1,2-ditetradec-7-enoyl-sn-glycerol 3-phosphate [periplasm]. Phosphatidate transport via ABC system (n-C14:1, periplasm), encoded by WP_092575997.1.
- ATP [cytosol] + H2O [cytosol] + 1,2-dihexadecanoyl-sn-glycerol 3-phosphate [cytosol] => ADP [cytosol] + H+ [cytosol] + Phosphate [cytosol] + 1,2-dihexadecanoyl-sn-glycerol 3-phosphate [periplasm]. Phosphatidate transport via ABC system (n-C16:0, periplasm), encoded by WP_092575997.1.
- ATP [cytosol] + H2O [cytosol] + 1,2-dihexadec-9-enoyl-sn-glycerol 3-phosphate [cytosol] => ADP [cytosol] + H+ [cytosol] + Phosphate [cytosol] + 1,2-dihexadec-9-enoyl-sn-glycerol 3-phosphate [periplasm]. Phosphatidate transport via ABC system (n-C16:1, periplasm), encoded by WP_092575997.1.
- ATP [cytosol] + H2O [cytosol] + 1,2-dioctadecanoyl-sn-glycerol 3-phosphate [cytosol] => ADP [cytosol] + H+ [cytosol] + Phosphate [cytosol] + 1,2-dioctadecanoyl-sn-glycerol 3-phosphate [periplasm]. Phosphatidate transport via ABC system (n-C18:0, periplasm), encoded by WP_092575997.1.
- ATP [cytosol] + H2O [cytosol] + 1,2-dioctadec-11-enoyl-sn-glycerol 3-phosphate [cytosol] => ADP [cytosol] + H+ [cytosol] + Phosphate [cytosol] + 1,2-dioctadec-11-enoyl-sn-glycerol 3-phosphate [periplasm]. Phosphatidate transport via ABC system (n-C18:1, periplasm), encoded by WP_092575997.1.
- ATP [cytosol] + H2O [cytosol] + Phosphatidylethanolamine (didodecanoyl, n-C12:0) [cytosol] => ADP [cytosol] + H+ [cytosol] + Phosphate [cytosol] + Phosphatidylethanolamine (didodecanoyl, n-C12:0) [periplasm]. Phosphatidylethanolamine transport via ABC system (n-C12:0, periplasm), encoded by WP_037192180.1 or WP_092575997.1.
- ATP [cytosol] + H2O [cytosol] + Phosphatidylethanolamine (ditetradecanoyl, n-C14:0) [cytosol] => ADP [cytosol] + H+ [cytosol] + Phosphate [cytosol] + Phosphatidylethanolamine (ditetradecanoyl, n-C14:0) [periplasm]. Phosphatidylethanolamine transport via ABC system (n-C14:0, periplasm), encoded by WP_092575997.1.
- ATP [cytosol] + H2O [cytosol] + Phosphatidylethanolamine (ditetradec-7-enoyl, n-C14:1) [cytosol] => ADP [cytosol] + H+ [cytosol] + Phosphate [cytosol] + Phosphatidylethanolamine (ditetradec-7-enoyl, n-C14:1) [periplasm]. Phosphatidylethanolamine transport via ABC system (n-C14:1, periplasm), encoded by WP_092575997.1.
- ATP [cytosol] + H2O [cytosol] + Phosphatidylethanolamine (dihexadecanoyl, n-C16:0) [cytosol] => ADP [cytosol] + H+ [cytosol] + Phosphate [cytosol] + Phosphatidylethanolamine (dihexadecanoyl, n-C16:0) [periplasm]. Phosphatidylethanolamine transport via ABC system (n-C16:0, periplasm), encoded by WP_037192180.1 or WP_092575997.1.
- ATP [cytosol] + H2O [cytosol] + Phosphatidylethanolamine (dihexadec-9enoyl, n-C16:1) [cytosol] => ADP [cytosol] + H+ [cytosol] + Phosphate [cytosol] + Phosphatidylethanolamine (dihexadec-9enoyl, n-C16:1) [periplasm]. Phosphatidylethanolamine transport via ABC system (n-C16:1, periplasm), encoded by WP_037192180.1 or WP_092575997.1.
- ATP [cytosol] + H2O [cytosol] + Phosphatidylethanolamine (dioctadecanoyl, n-C18:0) [cytosol] => ADP [cytosol] + H+ [cytosol] + Phosphate [cytosol] + Phosphatidylethanolamine (dioctadecanoyl, n-C18:0) [periplasm]. Phosphatidylethanolamine transport via ABC system (n-C18:0, periplasm), encoded by WP_037192180.1 or WP_092575997.1.
- ATP [cytosol] + H2O [cytosol] + Phosphatidylethanolamine (dioctadec-11-enoyl, n-C18:1) [cytosol] => ADP [cytosol] + H+ [cytosol] + Phosphate [cytosol] + Phosphatidylethanolamine (dioctadec-11-enoyl, n-C18:1) [periplasm]. Phosphatidylethanolamine transport via ABC system (n-C18:1, periplasm), encoded by WP_037192180.1 or WP_092575997.1.
- ATP [cytosol] + H2O [cytosol] + Phosphatidylglycerol (didodecanoyl, n-C12:0) [cytosol] => ADP [cytosol] + H+ [cytosol] + Phosphate [cytosol] + Phosphatidylglycerol (didodecanoyl, n-C12:0) [periplasm]. Phosphatidylglycerol transport via ABC system (n-C12:0, periplasm), encoded by WP_092575997.1.
- ATP [cytosol] + H2O [cytosol] + Phosphatidylglycerol (ditetradecanoyl, n-C14:0) [cytosol] => ADP [cytosol] + H+ [cytosol] + Phosphate [cytosol] + Phosphatidylglycerol (ditetradecanoyl, n-C14:0) [periplasm]. Phosphatidylglycerol transport via ABC system (n-C14:0, periplasm), encoded by WP_092575997.1.
- ATP [cytosol] + H2O [cytosol] + Phosphatidylglycerol (ditetradec-7-enoyl, n-C14:1) [cytosol] => ADP [cytosol] + H+ [cytosol] + Phosphate [cytosol] + Phosphatidylglycerol (ditetradec-7-enoyl, n-C14:1) [periplasm]. Phosphatidylglycerol transport via ABC system (n-C14:1, periplasm), encoded by WP_092575997.1.
- ATP [cytosol] + H2O [cytosol] + Phosphatidylglycerol (dihexadecanoyl, n-C16:0) [cytosol] => ADP [cytosol] + H+ [cytosol] + Phosphate [cytosol] + Phosphatidylglycerol (dihexadecanoyl, n-C16:0) [periplasm]. Phosphatidylglycerol transport via ABC system (n-C16:0, periplasm), encoded by WP_092575997.1.
- ATP [cytosol] + H2O [cytosol] + Phosphatidylglycerol (dihexadec-9-enoyl, n-C16:1) [cytosol] => ADP [cytosol] + H+ [cytosol] + Phosphate [cytosol] + Phosphatidylglycerol (dihexadec-9-enoyl, n-C16:1) [periplasm]. Phosphatidylglycerol transport via ABC system (n-C16:1, periplasm), encoded by WP_092575997.1.
- ATP [cytosol] + H2O [cytosol] + Phosphatidylglycerol (dioctadecanoyl, n-C18:0) [cytosol] => ADP [cytosol] + H+ [cytosol] + Phosphate [cytosol] + Phosphatidylglycerol (dioctadecanoyl, n-C18:0) [periplasm]. Phosphatidylglycerol transport via ABC system (n-C18:0, periplasm), encoded by WP_092575997.1.
- ATP [cytosol] + H2O [cytosol] + Phosphatidylglycerol (dioctadec-11-enoyl, n-C18:1) [cytosol] => ADP [cytosol] + H+ [cytosol] + Phosphate [cytosol] + Phosphatidylglycerol (dioctadec-11-enoyl, n-C18:1) [periplasm]. Phosphatidylglycerol transport via ABC system (n-C18:1, periplasm), encoded by WP_092575997.1.
- ATP [cytosol] + H2O [cytosol] + Phosphatidylglycerophosphate (didodecanoyl, n-C12:0) [cytosol] => ADP [cytosol] + H+ [cytosol] + Phosphate [cytosol] + Phosphatidylglycerophosphate (didodecanoyl, n-C12:0) [periplasm]. Phosphatidylglycerophosphate transport via ABC system (n-C12:0, periplasm), encoded by WP_037192180.1 or WP_092575997.1.
- ATP [cytosol] + H2O [cytosol] + Phosphatidylglycerophosphate (ditetradecanoyl, n-C14:0) [cytosol] => ADP [cytosol] + H+ [cytosol] + Phosphate [cytosol] + Phosphatidylglycerophosphate (ditetradecanoyl, n-C14:0) [periplasm]. Phosphatidylglycerophosphate transport via ABC system (n-C14:0, periplasm), encoded by WP_092575997.1.
- ATP [cytosol] + H2O [cytosol] + Phosphatidylglycerophosphate (ditetradec-7-enoyl, n-C14:1) [cytosol] => ADP [cytosol] + H+ [cytosol] + Phosphate [cytosol] + Phosphatidylglycerophosphate (ditetradec-7-enoyl, n-C14:1) [periplasm]. Phosphatidylglycerophosphate transport via ABC system (n-C14:1, periplasm), encoded by WP_092575997.1.
- ATP [cytosol] + H2O [cytosol] + Phosphatidylglycerophosphate (dihexadecanoyl, n-C16:0) [cytosol] => ADP [cytosol] + H+ [cytosol] + Phosphate [cytosol] + Phosphatidylglycerophosphate (dihexadecanoyl, n-C16:0) [periplasm]. Phosphatidylglycerophosphate transport via ABC system (n-C16:0, periplasm), encoded by WP_037192180.1 or WP_092575997.1.
- ATP [cytosol] + H2O [cytosol] + Phosphatidylglycerophosphate (dihexadec-9-enoyl, n-C16:1) [cytosol] => ADP [cytosol] + H+ [cytosol] + Phosphate [cytosol] + Phosphatidylglycerophosphate (dihexadec-9-enoyl, n-C16:1) [periplasm]. Phosphatidylglycerophosphate transport via ABC system (n-C16:1, periplasm), encoded by WP_037192180.1 or WP_092575997.1.
- ATP [cytosol] + H2O [cytosol] + Phosphatidylglycerophosphate (dioctadecanoyl, n-C18:0) [cytosol] => ADP [cytosol] + H+ [cytosol] + Phosphate [cytosol] + Phosphatidylglycerophosphate (dioctadecanoyl, n-C18:0) [periplasm]. Phosphatidylglycerophosphate transport via ABC system (n-C18:0, periplasm), encoded by WP_037192180.1 or WP_092575997.1.
- ATP [cytosol] + H2O [cytosol] + Phosphatidylglycerophosphate (dioctadec-11-enoyl, n-C18:1) [cytosol] => ADP [cytosol] + H+ [cytosol] + Phosphate [cytosol] + Phosphatidylglycerophosphate (dioctadec-11-enoyl, n-C18:1) [periplasm]. Phosphatidylglycerophosphate transport via ABC system (n-C18:1, periplasm), encoded by WP_037192180.1 or WP_092575997.1.
- H+ [periplasm] + L-Phenylalanine [periplasm] <=> H+ [cytosol] + L-Phenylalanine [cytosol]. L-phenylalanine reversible transport via proton symport (periplasm), encoded by WP_047637893.1 or WP_092574525.1.
- H2O [cytosol] + Diphosphate [cytosol] => 2 Phosphate [cytosol] + H+ [periplasm]. Inorganic diphosphatase (one proton translocation) (periplasm) (EC 3.6.1.1), encoded by WP_037194111.1.
- Sodium [periplasm] + Propionate (n-C3:0) [periplasm] => Sodium [cytosol] + Propionate (n-C3:0) [cytosol]. Na+/Propionate symporter (periplasm), no gene assigned.
- H+ [periplasm] + Phenylpropanoate [periplasm] <=> H+ [cytosol] + Phenylpropanoate [cytosol]. 3-phenylpropionate transport via proton symport, reversible (periplasm), encoded by WP_092573814.1.
- ATP [cytosol] + H2O [cytosol] + L-Proline [periplasm] => ADP [cytosol] + H+ [cytosol] + Phosphate [cytosol] + L-Proline [cytosol]. L-proline transport via ABC system (periplasm), encoded by (WP_037194815.1 and WP_037194817.1 and WP_037194820.1) or (WP_037200193.1 and WP_037200201.1 and WP_037200337.1) or (WP_037201864.1 and WP_092573690.1 and WP_092573691.1 and WP_092573692.1) or (WP_037197628.1 and WP_037197634.1 and WP_037197637.1 and WP_092575212.1 and WP_092575239.1).
- H+ [periplasm] + L-Proline [periplasm] <=> H+ [cytosol] + L-Proline [cytosol]. L-proline reversible transport via proton symport (periplasm), encoded by WP_037192895.1.
- ATP [cytosol] + H2O [cytosol] + L-Prolinylglycine [periplasm] => ADP [cytosol] + H+ [cytosol] + Phosphate [cytosol] + L-Prolinylglycine [cytosol]. L-Prolinylglycine (Pro-Gly) transport via ABC system (periplasm), encoded by (WP_037199004.1 and WP_037199007.1 and WP_037199010.1 and WP_047561021.1 and WP_092572987.1) or (WP_037199004.1 and WP_037199007.1 and WP_047561021.1 and WP_092572987.1 and WP_092575365.1).
- ATP [cytosol] + H2O [cytosol] + Putrescine [periplasm] => ADP [cytosol] + H+ [cytosol] + Phosphate [cytosol] + Putrescine [cytosol]. Putrescine transport via ABC system (periplasm) (EC 3.6.3.31), encoded by WP_037200256.1 or (WP_037196281.1 and WP_037196283.1 and WP_037196286.1 and WP_092573484.1) or (WP_037197090.1 and WP_037197815.1 and WP_047639121.1 and WP_092576398.1) or (WP_037197814.1 and WP_037199031.1 and WP_037199032.1 and WP_037199079.1) or (WP_037197814.1 and WP_037199031.1 and WP_037199032.1 and WP_092572849.1) or (WP_037199029.1 and WP_037199031.1 and WP_037199032.1 and WP_037199079.1) or (WP_037200253.1 and WP_037200254.1 and WP_037200255.1 and WP_037200256.1).
- ATP [cytosol] + H2O [cytosol] + D-Ribose [periplasm] => ADP [cytosol] + H+ [cytosol] + Phosphate [cytosol] + D-Ribose [cytosol]. D-ribose transport via ABC system (periplasm) (EC 3.6.3.17), encoded by WP_047638707.1 or (WP_013984663.1 and WP_037192465.1 and WP_037192770.1) or (WP_037190980.1 and WP_092575392.1 and WP_092575418.1) or (WP_037192465.1 and WP_037192770.1 and WP_092573478.1) or (WP_037192465.1 and WP_037192770.1 and WP_092575219.1) or (WP_092575392.1 and WP_092575418.1 and WP_092576066.1) or (WP_004129777.1 and WP_037195788.1 and WP_037200159.1 and WP_047558326.1) or (WP_037190980.1 and WP_037203329.1 and WP_092575395.1 and WP_092575418.1) or (WP_037190980.1 and WP_092575392.1 and WP_092575395.1 and WP_092575418.1).
- ATP [cytosol] + H2O [cytosol] + Salmochelin-S4 [cytosol] => ADP [cytosol] + H+ [cytosol] + Phosphate [cytosol] + Salmochelin-S4 [periplasm]. Salmochelin S4 transport via ABC system periplasm, encoded by WP_092577401.1.
- H+ [periplasm] + L-Serine [periplasm] <=> H+ [cytosol] + L-Serine [cytosol]. L-serine reversible transport via proton symport (periplasm), no gene assigned.
- H+ [periplasm] + Shikimate [periplasm] => H+ [cytosol] + Shikimate [cytosol]. Shikimate transport in via proton symport (periplasm), encoded by WP_037197551.1 or WP_037201230.1.
- ATP [cytosol] + H2O [cytosol] + Sulfite [periplasm] => ADP [cytosol] + H+ [cytosol] + Phosphate [cytosol] + Sulfite [cytosol]. Sulfite transport via ABC system (periplasm), encoded by WP_037191660.1 and WP_037191662.1 and WP_037191664.1 and WP_037191666.1.
- ATP [cytosol] + H2O [cytosol] + Spermidine [periplasm] => ADP [cytosol] + H+ [cytosol] + Phosphate [cytosol] + Spermidine [cytosol]. Spermidine transport via ABC system (periplasm) (EC 3.6.3.31), encoded by (WP_037196281.1 and WP_037196283.1 and WP_037196286.1 and WP_092573484.1) or (WP_037197090.1 and WP_037197815.1 and WP_047639121.1 and WP_092576398.1) or (WP_037200253.1 and WP_037200254.1 and WP_037200255.1 and WP_037200256.1).
- ATP [cytosol] + H2O [cytosol] + Sulfoacetate [periplasm] => ADP [cytosol] + H+ [cytosol] + Phosphate [cytosol] + Sulfoacetate [cytosol]. Sulfoacetate transport via ABC system (periplasm), encoded by WP_037199470.1 and WP_037202489.1 and WP_037202490.1.
- D-tartrate [periplasm] <=> D-tartrate [cytosol]. D Tartrate facilitated transport periplasm, no gene assigned.
- ATP [cytosol] + H2O [cytosol] + Taurine [periplasm] => ADP [cytosol] + H+ [cytosol] + Phosphate [cytosol] + Taurine [cytosol]. Taurine transport via ABC system (periplasm) (EC 3.6.3.36), encoded by (WP_037197700.1 and WP_037197701.1 and WP_037197702.1) or (WP_037202489.1 and WP_037202490.1 and WP_092573829.1).
- H+ [periplasm] + L-Tyrosine [periplasm] <=> H+ [cytosol] + L-Tyrosine [cytosol]. L-tyrosine reversible transport via proton symport (periplasm), encoded by WP_047637893.1 or WP_092574525.1.
- H+ [periplasm] + 4-Hydroxybenzoate [periplasm] <=> 4-Hydroxybenzoate [cytosol] + H+ [cytosol]. UHBZ1t LPAREN pp RPAREN, encoded by WP_092572882.1.
- H+ [periplasm] + Uridine [periplasm] <=> H+ [cytosol] + Uridine [cytosol]. Uridine transport in via proton symport (periplasm), no gene assigned.
- ATP [cytosol] + H2O [cytosol] + L-Valine [periplasm] => ADP [cytosol] + H+ [cytosol] + Phosphate [cytosol] + L-Valine [cytosol]. L-valine transport via ABC system (periplasm), encoded by (WP_037201864.1 and WP_092573690.1 and WP_092573691.1 and WP_092573692.1) or (WP_004119930.1 and WP_004119933.1 and WP_004119936.1 and WP_004119942.1 and WP_037200120.1) or (WP_037192473.1 and WP_037195206.1 and WP_037195212.1 and WP_047562408.1 and WP_047562409.1) or (WP_037192473.1 and WP_037195206.1 and WP_037195212.1 and WP_047562409.1 and WP_092575239.1) or (WP_037195203.1 and WP_037195206.1 and WP_037195212.1 and WP_037200117.1 and WP_047562409.1).
- ATP [cytosol] + H2O [cytosol] + D-Xylose [periplasm] => ADP [cytosol] + H+ [cytosol] + Phosphate [cytosol] + D-Xylose [cytosol]. D-xylose transport via ABC system (periplasm), encoded by WP_037195004.1 and WP_047638707.1 and WP_092575856.1.
- H+ [periplasm] + L-Xylulose [periplasm] => H+ [cytosol] + L-Xylulose [cytosol]. L-xylulose transport in via proton symport (periplasm), no gene assigned.
- ATP [cytosol] + H2O [cytosol] + L-Arabinose [periplasm] => ADP [cytosol] + L-Arabinose [cytosol] + H+ [cytosol] + Phosphate [cytosol]. L-arabinose transport via ABC system (periplasm) (EC 3.6.3.17), encoded by (WP_037197377.1 and WP_092575386.1 and WP_092575389.1) or (WP_092575386.1 and WP_092575389.1 and WP_092575412.1).
- L-Arabinose [periplasm] + H+ [periplasm] <=> L-Arabinose [cytosol] + H+ [cytosol]. L-arabinose transport via proton symport (periplasm), encoded by WP_092572850.1.
- L-Arabinose [cytosol] + H+ [periplasm] => H+ [cytosol] + L-Arabinose [periplasm]. L-arabinose transport via proton antiport (periplasm), encoded by WP_037193233.1.
- ATP [cytosol] + H2O [cytosol] + L-Arginine [periplasm] => ADP [cytosol] + L-Arginine [cytosol] + H+ [cytosol] + Phosphate [cytosol]. L-arginine transport via ABC system (periplasm) (EC 3.6.3.21), encoded by (WP_004129028.1 and WP_092573579.1) or (WP_037192677.1 and WP_092574278.1 and WP_092574747.1) or (WP_037192677.1 and WP_092573825.1 and WP_092574276.1 and WP_092574278.1) or (WP_037201864.1 and WP_092573690.1 and WP_092573691.1 and WP_092573692.1) or (WP_092573825.1 and WP_092574274.1 and WP_092574278.1 and WP_092574747.1) or (WP_092574274.1 and WP_092574278.1 and WP_092574747.1 and WP_092574750.1).
- Ornithine [cytosol] + L-Arginine [periplasm] <=> L-Arginine [cytosol] + Ornithine [periplasm]. Arginine/ornithine antiporter (periplasm), encoded by WP_092576987.1.
- L-Arginine [cytosol] + H+ [periplasm] => H+ [cytosol] + L-Arginine [periplasm]. L-arginine transport out via proton antiport (cytoplasm to periplasm), encoded by WP_092572928.1.
- ATP [cytosol] + H2O [cytosol] + Ornithine [periplasm] => ADP [cytosol] + H+ [cytosol] + Ornithine [cytosol] + Phosphate [cytosol]. Ornithine transport via ABC system (periplasm) (EC 3.6.3.21), encoded by (WP_037192677.1 and WP_092574278.1 and WP_092574747.1) or (WP_037192677.1 and WP_092573825.1 and WP_092574276.1 and WP_092574278.1) or (WP_092573825.1 and WP_092574274.1 and WP_092574278.1 and WP_092574747.1) or (WP_092574274.1 and WP_092574278.1 and WP_092574747.1 and WP_092574750.1).
- ATP [cytosol] + L-Cysteine [cytosol] + H2O [cytosol] => ADP [cytosol] + H+ [cytosol] + Phosphate [cytosol] + L-Cysteine [periplasm]. L-cysteine export via ABC system (cytoplasm to periplasm) (EC 3.6.3.21), encoded by WP_037201060.1 and WP_092577028.1.
- ATP [cytosol] + H2O [cytosol] + L-Cysteine [periplasm] => ADP [cytosol] + L-Cysteine [cytosol] + H+ [cytosol] + Phosphate [cytosol]. L-cysteine uptake via ABC system (periplasm) (EC 3.6.3.21), encoded by WP_037195320.1 and WP_037196988.1 and WP_092573579.1.
- L-Cysteine [cytosol] => L-Cysteine [periplasm]. L-cysteine export via facilitated transport, encoded by WP_047640005.1 or WP_092574116.1 or WP_092574177.1 or WP_092574246.1.
- ATP [cytosol] + H2O [cytosol] + D Arabinose [periplasm] => ADP [cytosol] + H+ [cytosol] + Phosphate [cytosol] + D Arabinose [cytosol]. D-arabinose transport via ABC system (periplasm), encoded by (WP_037197377.1 and WP_092575386.1 and WP_092575389.1) or (WP_092575386.1 and WP_092575389.1 and WP_092575412.1) or (WP_092575386.1 and WP_092575389.1 and WP_092577598.1).
- H+ [periplasm] + D Arabinose [cytosol] => H+ [cytosol] + D Arabinose [periplasm]. D-arabinose transport via proton antiport (periplasm), encoded by WP_037192042.1 or WP_037193233.1.
- H+ [periplasm] + D Arabinose [periplasm] => H+ [cytosol] + D Arabinose [cytosol]. D-arabinose transport via proton symport (periplasm), encoded by WP_092572850.1.
- ATP [cytosol] + Reduced glutathione [cytosol] + H2O [cytosol] => ADP [cytosol] + H+ [cytosol] + Phosphate [cytosol] + Reduced glutathione [periplasm]. Glutathione export via ABC system (cytoplasm to periplasm), encoded by WP_037201060.1 and WP_092577028.1.
- ATP [cytosol] + H2O [cytosol] + Reduced glutathione [periplasm] => ADP [cytosol] + Reduced glutathione [cytosol] + H+ [cytosol] + Phosphate [cytosol]. Reduced glutathione via ABC system (periplasm), encoded by WP_037192429.1 and WP_037192435.1 and WP_037193196.1 and WP_047640312.1.
- H+ [cytosol] + Indole [cytosol] => H+ [periplasm] + Indole [periplasm]. Indole transport via proton symport, irreversible (periplasm), encoded by WP_037196195.1 or (WP_037196001.1 and WP_047553827.1) or (WP_037196001.1 and WP_047553827.1 and WP_092574556.1).
- H+ [periplasm] + Indole [periplasm] <=> H+ [cytosol] + Indole [cytosol]. Indole transport via proton symport, reversible (periplasm), no gene assigned.
- ATP [cytosol] + H2O [cytosol] + L-Lysine [periplasm] => ADP [cytosol] + H+ [cytosol] + L-Lysine [cytosol] + Phosphate [cytosol]. L-lysine transport via ABC system (periplasm) (EC 3.6.3.21), encoded by (WP_004129028.1 and WP_092573579.1) or (WP_037192677.1 and WP_092574278.1 and WP_092574747.1) or (WP_037192677.1 and WP_092573825.1 and WP_092574276.1 and WP_092574278.1) or (WP_037202482.1 and WP_047640450.1 and WP_092573825.1 and WP_092574720.1) or (WP_092573825.1 and WP_092574274.1 and WP_092574278.1 and WP_092574747.1) or (WP_092574274.1 and WP_092574278.1 and WP_092574747.1 and WP_092574750.1).
- L-Lysine [cytosol] + H+ [periplasm] => H+ [cytosol] + L-Lysine [periplasm]. L-lysine transport out via proton antiport (cytoplasm to periplasm), encoded by WP_037196843.1 or WP_092572928.1.
- H+ [periplasm] + Melibiose [periplasm] => H+ [cytosol] + Melibiose [cytosol]. Melibiose transport in via symport (periplasm), no gene assigned.
- Melibiose [cytosol] + H+ [periplasm] => H+ [cytosol] + Melibiose [periplasm]. Melibiose transport in via antiport (periplasm), encoded by WP_037193233.1.
- 2 H+ [periplasm] + Succinate [periplasm] => 2 H+ [cytosol] + Succinate [cytosol]. Succinate transport via proton symport (2 H) (periplasm), encoded by WP_037197446.1 or WP_037201437.1.
- Succinate [cytosol] + L-tartrate [periplasm] <=> L-tartrate [cytosol] + Succinate [periplasm]. Tartrate/succinate antiporter (periplasm), no gene assigned.
- ATP [cytosol] + H2O [cytosol] + L-Threonine [periplasm] => ADP [cytosol] + H+ [cytosol] + Phosphate [cytosol] + L-Threonine [cytosol]. L-threonine transport via ABC system (periplasm), encoded by (WP_037192473.1 and WP_037195206.1 and WP_037195212.1 and WP_047562408.1 and WP_047562409.1) or (WP_037192473.1 and WP_037195206.1 and WP_037195212.1 and WP_047562409.1 and WP_092575239.1).
- L-Threonine [cytosol] + H+ [periplasm] => H+ [cytosol] + L-Threonine [periplasm]. L-threonine efflux transport via proton antiport (periplasm), encoded by WP_037200985.1 or WP_092574529.1.

Subsystem: Transport, Inner Membrane